Protein glycosylation in Saccharopolyspora rectivirgula

Class: Protein modification. Proteins placed by automatic annotation (unreviewed entries).

Other members. Genes: GU90_04055 (A0A073B0U3)
